Organism: Mus musculus

Inferred computationally, by protein orthology, from the curated human pathway; names of forms and residue numbers follow that pathway's proteins.

Steps, following the curated links (steps without a link are placed after those that make their inputs):

Reaction 1: Arachidonate is oxidised to 12S-HpETE by ALOX12/15
Reaction: O2 + AA => 12S-HpETE
Location: cytosol
Catalyst: ALOX12/15, arachidonate 12(S)-lipoxygenase activity (EC 1.13.11.31)
Where:
  AA = arachidonate
  ALOX12/15 = any of ALOX12:Fe2+, ALOX15:Fe2+
  ALOX12:Fe2+ = complex of Fe2+, ALOX12
  ALOX15:Fe2+ = complex of Fe2+, ALOX15
PMID: 2377602, 2217179, 2318885, 8334154
Followed by: step 2

Reaction 2: 12S-HpETE is reduced to 12S-HETE by GPX1/2/4
Reaction: 2 GSH + 12S-HpETE => 12S-HETE + H2O + GSSG
Location: cytosol
Catalyst: GPX1/2/4, glutathione peroxidase activity (EC 1.11.1.9)
Where:
  GSH = glutathionate(1-)
  GSSG = glutathione disulfide(2-)
  GPX1/2/4 = any of GPX1 tetramer, L-selenocysteine-residue-GPX4(?-197), GPX2 tetramer
  GPX1 tetramer = complex of 4 L-selenocysteine residue-GPX1
  L-selenocysteine residue-GPX1: with L-selenocysteine residue at 49
  L-selenocysteine-residue-GPX4(?-197): with L-selenocysteine residue at 73
  GPX2 tetramer = complex of 4 L-selenocysteine-residue-GPX2
  L-selenocysteine-residue-GPX2: with L-selenocysteine residue at 40
PMID: 8428933, 6816802, 11115402

Reaction 3: Arachidonate is oxidised to 12R-HpETE by ALOX12B
Reaction: O2 + AA => 12R-HpETE
Location: cytosol
Catalyst: ALOX12B:Fe2+, arachidonate 12(S)-lipoxygenase activity (EC 1.13.11.31)
Where:
  ALOX12B:Fe2+ = complex of Fe2+, Alox12b
PMID: 9618483
Followed by: step 5, step 4

Reaction 4: ALOXE3 isomerises 12R-HpETE to HXA3
Reaction: 12R-HpETE => HXA3
Location: cytosol
Catalyst: ALOXE3, hydroperoxy icosatetraenoate isomerase activity (EC 5.4.4.7)
Where:
  HXA3 = hepoxilin A3(1-)
PMID: 15629692, 21558561, 26370990, 12881489

Reaction 5: 12R-HpETE is reduced to 12R-HETE by GPX1/2/4
Reaction: 2 GSH + 12R-HpETE => H2O + GSSG + 12R-HETE
Location: cytosol
Catalyst: GPX1/2/4, glutathione peroxidase activity (EC 1.11.1.9)
PMID: 8428933, 6816802, 11115402

Reaction 6: Arachidonate is converted to 12-oxoETE by ALOX12
Reaction: AA => 12-oxoETE
Location: cytosol
Catalyst: ALOX12:Fe2+, arachidonate 12(S)-lipoxygenase activity (EC 1.13.11.31)
PMID: 10692117

Members (7): Alox12, Alox12b, Alox15, Aloxe3, Gpx1, Gpx2, Gpx4

Name of the pathway: Synthesis of 12-eicosatetraenoic acid derivatives
Reactome R-MMU-2142712; GO: lipoxygenase pathway (GO:0019372)

Parent pathway: Arachidonate metabolism

PMID: 19244215